Pathway: Glycerophospholipid metabolism - Candidatus Syntrophocurvum alkaliphilum
KEGG pathway salq00564
Organism: Candidatus Syntrophocurvum alkaliphilum (Prokaryotes > Bacteria > Clostridia > Syntrophocurvum)
Derived from the reference map by orthology, which does not show that the pathway is active here.
Class: Metabolism > Lipid metabolism

[Phosphatidylethanolamine (PE) biosynthesis, PA => PS => PE (module M00093, complete in this genome)]
Step 1: Phosphatidate => CDP-diacylglycerol. CTP + Phosphatidate <=> Diphosphate + CDP-diacylglycerol (R01799, EC 2.7.7.41). Catalysed by phosphatidate cytidylyltransferase: SYNTR_0608.
Step 2: CDP-diacylglycerol => Phosphatidylserine. CDP-diacylglycerol + L-Serine <=> CMP + Phosphatidylserine (R01800, EC 2.7.8.8). Catalysed by CDP-diacylglycerol---serine O-phosphatidyltransferase: SYNTR_0817.
Step 3: Phosphatidylserine => Phosphatidylethanolamine. Phosphatidylserine <=> Phosphatidylethanolamine + CO2 (R02055, EC 4.1.1.65). Catalysed by phosphatidylserine decarboxylase: SYNTR_0818.

[Further reactions]
* 1,2-Diacyl-sn-glycerol => Phosphatidate. ATP + 1,2-Diacyl-sn-glycerol <=> ADP + Phosphatidate (R02240, EC 2.7.1.107). Catalysed by diacylglycerol kinase (ATP): SYNTR_1390.
* sn-Glycerol 3-phosphate <=> Glycerone phosphate. sn-Glycerol 3-phosphate + NAD+ <=> Glycerone phosphate + NADH + H+ (R00842, EC 1.1.1.94). Catalysed by glycerol-3-phosphate dehydrogenase (NAD(P)+): SYNTR_1239.
* 1-Acyl-sn-glycerol 3-phosphate => Phosphatidate. Phosphatidate + CoA <=> 1-Acyl-sn-glycerol 3-phosphate + Acyl-CoA (R02241, EC 2.3.1.51). Catalysed by 1-acyl-sn-glycerol-3-phosphate acyltransferase: SYNTR_1253.
* 2,3-Bis-(O-geranylgeranyl)-sn-glycerol 1-phosphate => 2,3-Bis-(O-phytanyl)-sn-glycerol 1-phosphate. 2,3-Bis-(O-phytanyl)-sn-glycerol 1-phosphate + 8 NAD+ <=> 2,3-Bis-(O-geranylgeranyl)-sn-glycerol 1-phosphate + 8 NADH + 8 H+ (R10325, EC 1.3.1.101). Catalysed by digeranylgeranylglycerophospholipid reductase: SYNTR_0780.
* 2,3-Bis-(O-geranylgeranyl)-sn-glycerol 1-phosphate => 2,3-Bis-(O-phytanyl)-sn-glycerol 1-phosphate. 2,3-Bis-(O-phytanyl)-sn-glycerol 1-phosphate + 8 NADP+ <=> 2,3-Bis-(O-geranylgeranyl)-sn-glycerol 1-phosphate + 8 NADPH + 8 H+ (R10326, EC 1.3.1.101). Catalysed by digeranylgeranylglycerophospholipid reductase: SYNTR_0780.
* 2,3-Bis-(O-geranylgeranyl)-sn-glycerol 1-phosphate => 2,3-Bis-(O-phytanyl)-sn-glycerol 1-phosphate. 2,3-Bis-(O-phytanyl)-sn-glycerol 1-phosphate + Acceptor <=> 2,3-Bis-(O-geranylgeranyl)-sn-glycerol 1-phosphate + Reduced acceptor (R10331, EC 1.3.7.11). Catalysed by digeranylgeranylglycerophospholipid reductase: SYNTR_0780.
* sn-Glycerol 3-phosphate <=> Glycerone phosphate. sn-Glycerol 3-phosphate + NADP+ <=> Glycerone phosphate + NADPH + H+ (R00844, EC 1.1.1.94). Catalysed by glycerol-3-phosphate dehydrogenase (NAD(P)+): SYNTR_1239.
* sn-Glycerol 3-phosphate => 1-Acyl-sn-glycerol 3-phosphate. Acyl phosphate + sn-Glycerol 3-phosphate <=> 1-Acyl-sn-glycerol 3-phosphate + Orthophosphate (R12241, EC 2.3.1.275). Catalysed by acyl phosphate:glycerol-3-phosphate acyltransferase: SYNTR_1240.
* CDP-diacylglycerol => Phosphatidylglycerophosphate. CDP-diacylglycerol + sn-Glycerol 3-phosphate <=> CMP + Phosphatidylglycerophosphate (R01801, EC 2.7.8.5). Catalysed by CDP-diacylglycerol---glycerol-3-phosphate 3-phosphatidyltransferase: SYNTR_1052.
* Phosphatidylglycerol => Cardiolipin. 2 Phosphatidylglycerol <=> Cardiolipin + Glycerol (R07390, EC 2.7.8.-). Catalysed by cardiolipin synthase A/B: SYNTR_0243.

[Modules complete in this genome]
* Phosphatidylethanolamine (PE) biosynthesis, PA => PS => PE (M00093)
